Organism: Oropetium thomaeum
Source: MapMan bin assignment (PLAZA 5.0)

Exoribonuclease (3):
Ot_Chr7_g13453, Ot_Chr4_gn35267, Ot_Un117_g25813

Exoribonuclease (2):
Ot_Chr4_gn35328, Ot_Chr4_gn35330

Nuclear Targeting (NEXT) activation (3):
Ot_Chr1_gn31040 Ot_Chr2_g15965 Ot_Chr5_g05035

Degradation (1):
Ot_Chr2_g15811

Poly(A) polymerase (1):
Ot_Chr3_g11640

SUPERKILLER (SKI) regulation (4):
Ot_Chr6_g02088, Ot_Chr6_g01568, Ot_Chr1_g14394, Ot_Chr1_g22044

Regulatory cofactor (1):
Ot_Chr3_gn33983

Regulatory cofactor (1):
Ot_Chr5_g03885

MapMan bin: RNA processing > RNA surveillance > exosome complex > associated co-factor activities
Identifier: 16.4.1.2
Parent bin: RNA processing > RNA surveillance > exosome complex
Child terms with annotated genes: RNA processing > RNA surveillance > exosome complex > associated co-factor activities > exoribonuclease (RRP6L) (3); RNA processing > RNA surveillance > exosome complex > associated co-factor activities > exoribonuclease (Dis3/RRP44) (2); RNA processing > RNA surveillance > exosome complex > associated co-factor activities > Nuclear Exosome Targeting (NEXT) activation complex (3); RNA processing > RNA surveillance > exosome complex > associated co-factor activities > RNA degradation surveillance factor (SOP1) (1); RNA processing > RNA surveillance > exosome complex > associated co-factor activities > poly(A) RNA polymerase (TRF4) (1); RNA processing > RNA surveillance > exosome complex > associated co-factor activities > SUPERKILLER (SKI) regulation complex (4); RNA processing > RNA surveillance > exosome complex > associated co-factor activities > regulatory cofactor (RST1) (1); RNA processing > RNA surveillance > exosome complex > associated co-factor activities > regulatory cofactor (RIPR) (1)
